L-histidine biosynthesis in Streptomyces taklimakanensis

Class: Amino-acid biosynthesis. Proteins placed by automatic annotation (unreviewed entries).

Sub-pathway: L-histidine from 5-phospho-alpha-D-ribose 1-diphosphate
Step 1 of 9: ATP phosphoribosyltransferase (EC 2.4.2.17). Genes: hisG (F0L17_03075, A0A6G2B787)
  1-(5-phospho-beta-D-ribosyl)-ATP + diphosphate = 5-phospho-alpha-D-ribose 1-diphosphate + ATP [RHEA:18473]
Step 2 of 9: phosphoribosyl-ATP diphosphatase (EC 3.6.1.31). Genes: hisE (F0L17_03080, A0A6G2B7T2)
  1-(5-phospho-beta-D-ribosyl)-ATP + H2O = 1-(5-phospho-beta-D-ribosyl)-5'-AMP + diphosphate + H(+) [RHEA:22828]
Step 3 of 9: phosphoribosyl-AMP cyclohydrolase (EC 3.5.4.19); phosphoribosyl-ATP diphosphatase (EC 3.6.1.31). Genes: hisI (F0L17_05555, A0A6G2B8K1)
  1-(5-phospho-beta-D-ribosyl)-5'-AMP + H2O = 1-(5-phospho-beta-D-ribosyl)-5-[(5-phospho-beta-D-ribosylamino)methylideneamino]imidazole-4-carboxamide [RHEA:20049]
  1-(5-phospho-beta-D-ribosyl)-ATP + H2O = 1-(5-phospho-beta-D-ribosyl)-5'-AMP + diphosphate + H(+) [RHEA:22828]
Step 4 of 9: 1-(5-phosphoribosyl)-5-[(5-phosphoribosylamino)methylideneamino]imidazole-4-carboxamide isomerase (EC 5.3.1.16); phosphoribosylanthranilate isomerase (EC 5.3.1.24). Genes: priA (F0L17_05590, A0A6G2B9N4)
  1-(5-phospho-beta-D-ribosyl)-5-[(5-phospho-beta-D-ribosylamino)methylideneamino]imidazole-4-carboxamide = 5-[(5-phospho-1-deoxy-D-ribulos-1-ylimino)methylamino]-1-(5-phospho-beta-D-ribosyl)imidazole-4-carboxamide [RHEA:15469]
  N-(5-phospho-beta-D-ribosyl)anthranilate = 1-(2-carboxyphenylamino)-1-deoxy-D-ribulose 5-phosphate [RHEA:21540]
Step 5 of 9: imidazole glycerol-phosphate synthase (EC 4.3.2.10). Genes: hisF (F0L17_05580, A0A6G2B8M5)
  5-[(5-phospho-1-deoxy-D-ribulos-1-ylimino)methylamino]-1-(5-phospho-beta-D-ribosyl)imidazole-4-carboxamide + L-glutamine = D-erythro-1-(imidazol-4-yl)glycerol 3-phosphate + 5-amino-1-(5-phospho-beta-D-ribosyl)imidazole-4-carboxamide + L-glutamate + H(+) [RHEA:24793]
Step 5 of 9: imidazole glycerol-phosphate synthase (EC 4.3.2.10); glutaminase (EC 3.5.1.2). Genes: hisH (F0L17_05595, A0A6G2B965)
  5-[(5-phospho-1-deoxy-D-ribulos-1-ylimino)methylamino]-1-(5-phospho-beta-D-ribosyl)imidazole-4-carboxamide + L-glutamine = D-erythro-1-(imidazol-4-yl)glycerol 3-phosphate + 5-amino-1-(5-phospho-beta-D-ribosyl)imidazole-4-carboxamide + L-glutamate + H(+) [RHEA:24793]
  L-glutamine + H2O = L-glutamate + NH4(+) [RHEA:15889]
Step 6 of 9: imidazoleglycerol-phosphate dehydratase (EC 4.2.1.19). Genes: hisB (F0L17_05600, A0A6G2B8R0)
  D-erythro-1-(imidazol-4-yl)glycerol 3-phosphate = 3-(imidazol-4-yl)-2-oxopropyl phosphate + H2O [RHEA:11040]
Step 7 of 9: histidinol-phosphate transaminase (EC 2.6.1.9). Genes: hisC (F0L17_05605, A0A6G2B8L1)
  L-histidinol phosphate + 2-oxoglutarate = 3-(imidazol-4-yl)-2-oxopropyl phosphate + L-glutamate [RHEA:23744]
Step 8 of 9: histidinol-phosphatase (EC 3.1.3.15). Genes: hisN (F0L17_17725, A0A6G2BF65)
  L-histidinol phosphate + H2O = L-histidinol + phosphate [RHEA:14465]
Step 9 of 9: histidinol dehydrogenase (EC 1.1.1.23). Genes: hisD (F0L17_05610, A0A6G2B913)
  L-histidinol + 2 NAD(+) + H2O = L-histidine + 2 NADH + 3 H(+) [RHEA:20641]
